A KEGG organism pathway
Organism: Caldicellulosiruptor obsidiansis (Prokaryotes > Bacteria > other Bacillota > Caldicellulosiruptor)
Genes are placed on KEGG's reference pathway by orthology. The organism may not use every step.

Reactions:
  L-Aspartate => 4-Phospho-L-aspartate. ATP + L-Aspartate <=> ADP + 4-Phospho-L-aspartate (R00480, EC 2.7.2.4). Catalysed by aspartate kinase: COB47_1771.
  Pyruvate + L-Aspartate 4-semialdehyde => (2S,4S)-4-Hydroxy-2,3,4,5-tetrahydrodipicolinate. L-Aspartate 4-semialdehyde + Pyruvate <=> (2S,4S)-4-Hydroxy-2,3,4,5-tetrahydrodipicolinate + H2O (R10147, EC 4.3.3.7). Catalysed by 4-hydroxy-tetrahydrodipicolinate synthase: COB47_1398.
  (2S,4S)-4-Hydroxy-2,3,4,5-tetrahydrodipicolinate => 2,3,4,5-Tetrahydrodipicolinate. 2,3,4,5-Tetrahydrodipicolinate + NAD+ + H2O <=> (2S,4S)-4-Hydroxy-2,3,4,5-tetrahydrodipicolinate + NADH + H+ (R04198, EC 1.17.1.8). Catalysed by 4-hydroxy-tetrahydrodipicolinate reductase: COB47_1399.
  (2S,4S)-4-Hydroxy-2,3,4,5-tetrahydrodipicolinate => 2,3,4,5-Tetrahydrodipicolinate. 2,3,4,5-Tetrahydrodipicolinate + NADP+ + H2O <=> (2S,4S)-4-Hydroxy-2,3,4,5-tetrahydrodipicolinate + NADPH + H+ (R04199, EC 1.17.1.8). Catalysed by 4-hydroxy-tetrahydrodipicolinate reductase: COB47_1399.
  (S)-4-Hydroxymandelate => 4-Hydroxyphenylglyoxylate. (S)-4-Hydroxymandelate + Oxygen <=> 4-Hydroxyphenylglyoxylate + Hydrogen peroxide (R06633, EC 1.1.3.46). Catalysed by 4-hydroxymandelate oxidase: COB47_2205.

Other genes on the map:
  COB47_1397: aspartate-semialdehyde dehydrogenase [K00133; EC 1.2.1.11]

Name of this pathway: Monobactam biosynthesis - Caldicellulosiruptor obsidiansis
KEGG pathway cob00261
Class: Metabolism > Biosynthesis of other secondary metabolites

Monobactams are beta-lactam antibiotics containing a monocyclic beta-lactam nucleus, which is structurally different from penicillin and cephalosporin core structures with another fused ring. This diagram shows biosynthesis of nocardicin A, a naturally occurring monobactam, via the pentapeptide formed by condensation of L-4-hydroxyphenylglycine (L-pHPG), L-arginine and L-serine. Other naturally occurring monobactams are also shown but the biosynthetic pathway is not yet fully characterized. Sulfazecin and other 3-aminomonobactamic acid derivatives are derived from serine or threonine, and tabtoxinine-beta-lactam is a phytotoxin. Aztreonam, a synthetic monobactam originally isolated as SQ 26,180 from Chromobacterium violaceum, is the first clinically used monobactam.
